Organism: Cardamine hirsuta
Source: MapMan bin assignment (PLAZA 5.0)

Genes assigned to this bin (1):
- CARHR101410

MapMan bin: External stimuli response > pathogen > effector-triggered immunity (ETI) network > RIN4-RPM1 immune signalling > RPM1-interacting factor (RIN4)
Identifier: 26.9.2.2.2
Parent bin: External stimuli response > pathogen > effector-triggered immunity (ETI) network > RIN4-RPM1 immune signalling
